Organism: Candidatus Thiodiazotropha CDECU1, genome GCF_963455295.1 (Gammaproteobacteria); 1 of 7 orthologous groups of one pathway present.

- NqrF, Na+-transporting NADH:ubiquinone oxidoreductase, subunit NqrF (COG2871; EC 7.2.1.1): R2K28_RS19635 (WP_316367147.1, 104 aa), R2K28_RS19640 (WP_316367149.1, 354 aa)
Not found in this genome: NqrA (COG1726), NqrB (COG1805), NqrC (COG2869), NqrD (COG1347), NqrE (COG2209), NqrM (COG2991)

Pathway or system: Na+-translocating NADH dehydrogenase.
